Glyoxylate cycle in Desulfomicrobium apsheronum

Class: Carbohydrate metabolism. Proteins placed by automatic annotation (unreviewed entries).

Sub-pathway: (S)-malate from isocitrate
Step 2 of 2: malate synthase (EC 2.3.3.9). Genes: glcB (SAMN04488082_102212, A0A1I3Q4U6)
  glyoxylate + acetyl-CoA + H2O = (S)-malate + CoA + H(+) [RHEA:18181]
